Organism: Homo sapiens

Components:
- CT45A10 (Cancer/testis antigen family 45 member A10, UniProt P0DMU9)
- CT45A7 (Cancer/testis antigen family 45 member A7, UniProt P0DMV0)
- CT45A9 (Cancer/testis antigen family 45 member A9, UniProt P0DMV2)
- PTPA (Serine/threonine-protein phosphatase 2A activator, UniProt Q15257)
- PPP4R3B (Serine/threonine-protein phosphatase 4 regulatory subunit 3B, UniProt Q5MIZ7)
- PPP4R3A (Serine/threonine-protein phosphatase 4 regulatory subunit 3A, UniProt Q6IN85)
- DHX38 (Pre-mRNA-splicing factor ATP-dependent RNA helicase PRP16, UniProt Q92620)
- PPP4R2 (Serine/threonine-protein phosphatase 4 regulatory subunit 2, UniProt Q9NY27)

hu.MAP: huMAP3_02666.1
Evidence: machine learning method evidence used in automatic assertion (ECO:0008004)

Complex: Predicted complex CT45A10-CT45A7-CT45A9-DHX38 and others
Complex Portal accession: CPX-21220